Organism: Giesbergeria anulus. Proteins placed by automatic annotation (unreviewed entries).

Sub-pathway: (R)-pantoate from 3-methyl-2-oxobutanoate
Step 1 of 2: 3-methyl-2-oxobutanoate hydroxymethyltransferase (EC 2.1.2.11). Genes: panB (SAMN02982919_01225, A0A1H9IVH5)
  (6R)-5,10-methylene-5,6,7,8-tetrahydrofolate + 3-methyl-2-oxobutanoate + H2O = 2-dehydropantoate + (6S)-5,6,7,8-tetrahydrofolate [RHEA:11824]
Step 2 of 2: 2-dehydropantoate 2-reductase (EC 1.1.1.169). Genes: SAMN02982919_01348 (A0A1H9JB36)
  (R)-pantoate + NADP(+) = 2-dehydropantoate + NADPH + H(+) [RHEA:16233]

Sub-pathway: beta-alanine from L-aspartate
Step 1 of 1: aspartate 1-decarboxylase (EC 4.1.1.11). Genes: panD (SAMN02982919_01233, A0A1H9IW88)
  L-aspartate + H(+) = beta-alanine + CO2 [RHEA:19497]

Sub-pathway: (R)-pantothenate from (R)-pantoate and beta-alanine
Step 1 of 1: pantoate--beta-alanine ligase (AMP-forming) (EC 6.3.2.1). Genes: panC (SAMN02982919_01223, A0A1H9IV24)
  (R)-pantoate + beta-alanine + ATP = (R)-pantothenate + AMP + diphosphate + H(+) [RHEA:10912]

Pathway: (R)-pantothenate biosynthesis (cofactor biosynthesis) in Giesbergeria anulus.
